A KEGG organism pathway
Organism: Nocardia wallacei (Prokaryotes > Bacteria > Actinomycetota > Nocardia)
Derived from the reference map by orthology, which does not show that the pathway is active here.

Reactions:
  1D-myo-Inositol 3-phosphate => myo-Inositol. 1D-myo-Inositol 3-phosphate + H2O <=> myo-Inositol + Orthophosphate (R01187, EC 3.1.3.25). Catalysed by myo-inositol-1(or 4)-monophosphatase: suhB_1 (NWFMUON74_25190), impA (NWFMUON74_47130), suhB_2 (NWFMUON74_58540).
  1-Phosphatidyl-D-myo-inositol => Inositol 1-phosphate. 1-Phosphatidyl-D-myo-inositol + H2O <=> Inositol 1-phosphate + 1,2-Diacyl-sn-glycerol (R03332, EC 3.1.4.3, 4.6.1.13). Catalysed by phospholipase C: plcD (NWFMUON74_46740), plcC (NWFMUON74_62280); 1-phosphatidylinositol phosphodiesterase: plcA (NWFMUON74_53710).
  Inositol 1-phosphate => myo-Inositol. Inositol 1-phosphate + H2O <=> myo-Inositol + Orthophosphate (R01185, EC 3.1.3.25). Catalysed by myo-inositol-1(or 4)-monophosphatase: suhB_1, impA, suhB_2.
  myo-Inositol <=> 2,4,6/3,5-Pentahydroxycyclohexanone. myo-Inositol + NAD+ <=> 2,4,6/3,5-Pentahydroxycyclohexanone + NADH + H+ (R01183, EC 1.1.1.18). Catalysed by myo-inositol 2-dehydrogenase / D-chiro-inositol 1-dehydrogenase: iolG (NWFMUON74_20350).
  2,4,6/3,5-Pentahydroxycyclohexanone <=> 3D-3,5/4-Trihydroxycyclohexane-1,2-dione. 2,4,6/3,5-Pentahydroxycyclohexanone <=> 3D-3,5/4-Trihydroxycyclohexane-1,2-dione + H2O (R02782, EC 4.2.1.44). Catalysed by inosose dehydratase: iolE (NWFMUON74_20370).
  3D-3,5/4-Trihydroxycyclohexane-1,2-dione => 5-Deoxy-D-glucuronate. 3D-3,5/4-Trihydroxycyclohexane-1,2-dione + H2O <=> 5-Deoxy-D-glucuronate (R08603, EC 3.7.1.22). Catalysed by 3D-(3,5/4)-trihydroxycyclohexane-1,2-dione acylhydrolase (decyclizing): iolD (NWFMUON74_20420).
  5-Deoxy-D-glucuronate <=> 2-Deoxy-5-keto-D-gluconic acid (R08503, EC 5.3.1.30). Catalysed by 5-deoxy-glucuronate isomerase: NWFMUON74_19550.
  2-Deoxy-5-keto-D-gluconic acid => 2-Deoxy-5-keto-D-gluconic acid 6-phosphate. 2-Deoxy-5-keto-D-gluconic acid + ATP <=> 2-Deoxy-5-keto-D-gluconic acid 6-phosphate + ADP (R05661, EC 2.7.1.92). Catalysed by 5-dehydro-2-deoxygluconokinase: iolC (NWFMUON74_20410).
  3-Oxopropanoate => Acetyl-CoA. 3-Oxopropanoate + CoA + NAD+ <=> Acetyl-CoA + CO2 + NADH + H+ (R00705, EC 1.2.1.18, 1.2.1.27). Catalysed by malonate-semialdehyde dehydrogenase (acetylating) / methylmalonate-semialdehyde dehydrogenase: mmsA (NWFMUON74_22500).
  3-Oxopropanoate => Acetyl-CoA. 3-Oxopropanoate + CoA + NADP+ <=> Acetyl-CoA + CO2 + NADPH + H+ (R00706, EC 1.2.1.18). Catalysed by malonate-semialdehyde dehydrogenase (acetylating) / methylmalonate-semialdehyde dehydrogenase: mmsA.
  Glycerone phosphate => D-Glyceraldehyde 3-phosphate. D-Glyceraldehyde 3-phosphate <=> Glycerone phosphate (R01015, EC 5.3.1.1). Catalysed by triosephosphate isomerase (TIM): tpiA (NWFMUON74_41670).
  1D-myo-Inositol 3-phosphate => 1-Phosphatidyl-1D-myo-inositol 3-phosphate. 1D-myo-Inositol 3-phosphate + CDP-diacylglycerol <=> 1-Phosphatidyl-1D-myo-inositol 3-phosphate + CMP (R13328, EC 2.7.8.-). Catalysed by phosphatidylinositol phosphate synthase: NWFMUON74_29070.
  myo-Inositol 4-phosphate => myo-Inositol. myo-Inositol 4-phosphate + H2O <=> myo-Inositol + Orthophosphate (R01186, EC 3.1.3.25). Catalysed by myo-inositol-1(or 4)-monophosphatase: suhB_1, impA, suhB_2.
  D-Glucose 6-phosphate <=> 1D-myo-Inositol 3-phosphate (R07324, EC 5.5.1.4). Catalysed by myo-inositol-1-phosphate synthase: NWFMUON74_70210.
  1D-chiro-Inositol <=> 1-Keto-D-chiro-inositol. 1D-chiro-Inositol + NAD+ <=> 1-Keto-D-chiro-inositol + NADH + H+ (R09951, EC 1.1.1.369). Catalysed by myo-inositol 2-dehydrogenase / D-chiro-inositol 1-dehydrogenase: iolG.

This pathway is Inositol phosphate metabolism - Nocardia wallacei.
KEGG pathway nwl00562
Class: Metabolism > Carbohydrate metabolism
